AGORA2 Capnocytophaga sp oral taxon 329 str F0087: Glycine, serine, alanine, and threonine metabolism
Organism: Capnocytophaga sp oral taxon 329 str F0087
11 reactions and 12 genes.

- L-aspartate + ATP -> 4-Phospho-L-aspartate + ADP in the cytosol. aspartate kinase, irreversible, encoded by HMPREF9074_RS08900 or HMPREF9074_RS04820 or HMPREF9074_RS08905.
- L-Aspartate 4-semialdehyde + NADP+ + phosphate <-> 4-Phospho-L-aspartate + H+ + NADPH in the cytosol. aspartate-semialdehyde dehydrogenase (EC 1.2.1.11), encoded by HMPREF9074_RS02815.
- Acetyl-CoA + Glycine <-> L-2-amino-3-oxobutanoic acid + CoA in the cytosol. glycine C-acetyltransferase (EC 2.3.1.29), encoded by HMPREF9074_RS10885.
- L-homoserine + NAD+ <-> L-Aspartate 4-semialdehyde + H+ + NADH in the cytosol. homoserine dehydrogenase (NADH) (EC 1.1.1.3), encoded by HMPREF9074_RS08900 or HMPREF9074_RS08905.
- L-homoserine + NADP+ <-> L-Aspartate 4-semialdehyde + H+ + NADPH in the cytosol. homoserine dehydrogenase (NADPH) (EC 1.1.1.3), encoded by HMPREF9074_RS08905 or HMPREF9074_RS08900.
- 3-Phospho-D-glycerate + NAD+ <-> 3-phosphonatooxypyruvate(3-) + H+ + NADH in the cytosol. 3-Phospho-D-glycerateNAD+ 2-oxidoreductase (EC 1.1.1.95), encoded by HMPREF9074_RS06315 or HMPREF9074_RS08350 or HMPREF9074_RS07880.
- 3-phosphonatooxypyruvate(3-) + L-glutamate -> 2-Oxoglutarate + O-Phospho-L-serine in the cytosol. Phosphoserine Transaminase (EC 2.6.1.52), encoded by HMPREF9074_RS06310.
- L-threonine -> 2-Oxobutanoate + Ammonium in the cytosol. L-Threonine Deaminase (EC 4.3.1.19), encoded by HMPREF9074_RS03075.
- Glycine + H+ + Lipoylprotein -> S-Aminomethyldihydrolipoylprotein + CO2 in the cytosol. glycine-cleavage complex (EC 1.4.4.2), no gene assigned.
- S-Aminomethyldihydrolipoylprotein + 5,6,7,8-Tetrahydrofolate -> Dihydrolipolprotein + 5,10-Methylenetetrahydrofolate + Ammonium in the cytosol. glycine cleavage complex (EC 2.1.2.10), encoded by unknown gene and HMPREF9074_RS01385.
- Dihydrolipolprotein + NAD+ -> H+ + Lipoylprotein + NADH in the cytosol. glycine-cleavage complex (EC 1.8.1.4), encoded by HMPREF9074_RS03845 or (unknown gene and HMPREF9074_RS01385) or (unknown gene and HMPREF9074_RS01385 and unknown gene).